# RNA processing > RNA 3'-end processing > mRNA polyadenylation > Cleavage Factor I (CF-Im) complex > component CPFS6/CFIm68

Organism: Sequoiadendron giganteum
Source: MapMan bin assignment (PLAZA 5.0)

Genes assigned to this bin (4):
SEGI_18229, SEGI_40052, SEGI_33105, SEGI_16991

Identifier: 16.3.1.4.2
Parent bin: RNA processing > RNA 3'-end processing > mRNA polyadenylation > Cleavage Factor I (CF-Im) complex
